A KEGG organism pathway
Organism: Pelosinus sp. UFO1 (Prokaryotes > Bacteria > other Bacillota > Pelosinus)
The steps and any description are KEGG's general ones. This genome's genes are matched to them by orthology.

## Genes
UFO1_1899: 5-formyltetrahydrofolate cyclo-ligase [K01934; EC 6.3.3.2]
UFO1_0352: dihydrofolate reductase region [K00287; EC 1.5.1.3]
UFO1_4281: Serine hydroxymethyltransferase [K00600; EC 2.1.2.1]
UFO1_4492: Methionine synthase [K00548; EC 2.1.1.13]

This pathway is Folate transport and metabolism - Pelosinus sp. UFO1.
KEGG pathway puf04981
Class: Organismal Systems > Digestive system
